# Protein biosynthesis > organelle machinery > translation termination > peptide chain release factor (PrfA)

Organism: Trifolium pratense
Source: MapMan bin assignment (PLAZA 5.0)

Genes assigned to this bin (2):
- TPR.G2425
- TPR.G9284

Identifier: 17.7.5.1
Parent bin: Protein biosynthesis > organelle machinery > translation termination
